A KEGG organism pathway
Organism: Endozoicomonas montiporae (Prokaryotes > Bacteria > other Gammaproteobacteria > Endozoicomonas)
Genes are placed on KEGG's reference pathway by orthology. The organism may not use every step.

[Interactions and regulation (reference wiring, genes placed by orthology)]
- The complex of fliN + fliG acts indirectly on the complex of motA1/motA2 + motB1/motB2.
- Maltose activates malE1/malE2.
- D-Ribose activates rbsB.

[Genes]
- cheR (EZMO1_0905): CheR-type protein glutamate methyltransferase [K00575; EC 2.1.1.80]
- fliG (EZMO1_2260): flagellar motor switch protein FliG [K02410]
- fliN (EZMO1_2254): flagellar motor switch protein FliN [K02417]
- motA1 (EZMO1_1640): flagellar motor protein MotA [K02556]
- motA2 (EZMO1_2306): flagellar motor protein MotA [K02556]
- motB1 (EZMO1_1641): flagellar motor protein MotB [K02557]
- motB2 (EZMO1_2307): flagellar motor protein MotB [K02557]
- cheB (EZMO1_0906): MCP-glutamate methylesterase (CheB) [K03412; EC 3.1.1.61, 3.5.1.44]
- malE1 (EZMO1_1119): maltose ABC transporter periplasmic protein [K10108]
- malE2 (EZMO1_1130): maltose ABC transporter periplasmic protein [K10108]
- rbsB (EZMO1_0738): periplasmic binding protein\/LacI transcriptional regulator [K10439]

This pathway is Bacterial chemotaxis - Endozoicomonas montiporae.
KEGG pathway emp02030
Class: Cellular Processes > Cell motility
